Organism: Streptomyces liangshanensis. Proteins placed by automatic annotation (unreviewed entries).

Sub-pathway: phosphatidylethanolamine from CDP-diacylglycerol
Step 2 of 2: phosphatidylserine decarboxylase (EC 4.1.1.65). Genes: psd (HA039_05440, A0A6G9GV50)
  a 1,2-diacyl-sn-glycero-3-phospho-L-serine + H(+) = a 1,2-diacyl-sn-glycero-3-phosphoethanolamine + CO2 [RHEA:20828]

Pathway: phosphatidylethanolamine biosynthesis (phospholipid metabolism) in Streptomyces liangshanensis.
